AGORA2 Lachnospiraceae nov ERR1022436: Glycine, serine, alanine, and threonine metabolism
Organism: Lachnospiraceae nov ERR1022436
13 reactions and 15 genes.
Reactions are grouped by the subsystem they have in other AGORA2 strains.

- L-aspartate + ATP → 4-Phospho-L-aspartate + ADP in the cytoplasm. aspartate kinase, irreversible, encoded by ERR1022436.contigs.RAST.CDS.1532.
- L-Aspartate 4-semialdehyde + NADP+ + phosphate ⇌ 4-Phospho-L-aspartate + H+ + NADPH in the cytoplasm. aspartate-semialdehyde dehydrogenase (EC 1.2.1.11), encoded by ERR1022436.contigs.RAST.CDS.1581.
- Choline sulfate + H2O → Choline + H+ + sulfate in the cytoplasm. Choline sulfate sulfohydrolase (EC 3.1.6.6), encoded by ERR1022436.contigs.RAST.CDS.2687 or ERR1022436.contigs.RAST.CDS.2696.
- L-homoserine + NAD+ ⇌ L-Aspartate 4-semialdehyde + H+ + NADH in the cytoplasm. homoserine dehydrogenase (NADH) (EC 1.1.1.3), encoded by ERR1022436.contigs.RAST.CDS.1531 or ERR1022436.contigs.RAST.CDS.987.
- L-homoserine + NADP+ ⇌ L-Aspartate 4-semialdehyde + H+ + NADPH in the cytoplasm. homoserine dehydrogenase (NADPH) (EC 1.1.1.3), encoded by ERR1022436.contigs.RAST.CDS.1531 or ERR1022436.contigs.RAST.CDS.987.
- ATP + L-homoserine → ADP + H+ + O-phosphonato-L-homoserine(2-) in the cytoplasm. homoserine kinase (EC 2.7.1.39), encoded by ERR1022436.contigs.RAST.CDS.1540.
- H2O + O-phosphonato-L-homoserine(2-) → phosphate + L-threonine in the cytoplasm. Threonine Synthase (EC 4.2.3.1), encoded by ERR1022436.contigs.RAST.CDS.3017.
- L-threonine → Acetaldehyde + Glycine in the cytoplasm. Threonine aldolase, encoded by ERR1022436.contigs.RAST.CDS.3504.
- L-threonine → 2-Oxobutanoate + Ammonium in the cytoplasm. L-Threonine Deaminase (EC 4.3.1.19), encoded by ERR1022436.contigs.RAST.CDS.1028.
- 3-Phospho-D-glycerate + NAD+ ⇌ 3-phosphonatooxypyruvate(3-) + H+ + NADH in the cytoplasm. 3-Phospho-D-glycerateNAD+ 2-oxidoreductase (EC 1.1.1.95), encoded by ERR1022436.contigs.RAST.CDS.3367 or ERR1022436.contigs.RAST.CDS.1967 or ERR1022436.contigs.RAST.CDS.1564.
- 3-phosphonatooxypyruvate(3-) + L-glutamate → 2-Oxoglutarate + O-Phospho-L-serine in the cytoplasm. Phosphoserine Transaminase (EC 2.6.1.52), encoded by ERR1022436.contigs.RAST.CDS.1563.
- H2O + O-Phospho-L-serine → phosphate + L-serine in the cytoplasm. Phosphoserine Phosphatase (L-Serine) (EC 3.1.3.3), encoded by ERR1022436.contigs.RAST.CDS.1540.
- D-serine → Ammonium + Pyruvate in the cytoplasm. d_Serine deaminase (EC 4.3.1.18), encoded by ERR1022436.contigs.RAST.CDS.626.

Genes: ERR1022436.contigs.RAST.CDS.1581, ERR1022436.contigs.RAST.CDS.1532, ERR1022436.contigs.RAST.CDS.2687, ERR1022436.contigs.RAST.CDS.2696, ERR1022436.contigs.RAST.CDS.1531, ERR1022436.contigs.RAST.CDS.987, ERR1022436.contigs.RAST.CDS.1540, ERR1022436.contigs.RAST.CDS.3367, ERR1022436.contigs.RAST.CDS.1967, ERR1022436.contigs.RAST.CDS.1564, ERR1022436.contigs.RAST.CDS.1563, ERR1022436.contigs.RAST.CDS.626, ERR1022436.contigs.RAST.CDS.3504, ERR1022436.contigs.RAST.CDS.1028, ERR1022436.contigs.RAST.CDS.3017